# Multi-process regulation > RAM (Regulation of Ace2 and Morphogenesis) signalling

Organism: Brassica oleracea
Source: MapMan bin assignment (PLAZA 5.0)

Multi-process regulation > RAM (Regulation of Ace2 and Morphogenesis) signalling > protein kinase component (NDR) (12):
BolC1t00540H, BolC1t03723H, BolC3t19935H, BolC4t24237H, BolC4t25715H, BolC5t29004H, BolC5t31699H, BolC7t40502H, BolC7t40675H, BolC7t41908H, BolC8t51781H, BolC9t54360H

Multi-process regulation > RAM (Regulation of Ace2 and Morphogenesis) signalling > NDR-activator component (MOB1/2) (3):
BolC2t07042H, BolC9t55655H, BolC9t58442H

Multi-process regulation > RAM (Regulation of Ace2 and Morphogenesis) signalling > protein kinase component (SIK1) (2):
BolC2t08683H, BolC6t39363H

Multi-process regulation > RAM (Regulation of Ace2 and Morphogenesis) signalling > scaffold component (MO25) (8):
- BolC2t10967H
- BolC7t43660H
- BolC1t03602H
- BolC1t02471H
- BolC9t55977H
- BolC7t45377H
- BolC2t11230H
- BolC9t58628H

Multi-process regulation > RAM (Regulation of Ace2 and Morphogenesis) signalling > scaffold component (FRY) (2):
- BolC3t13343H
- BolC2t06715H

Identifier: 27.12
Parent bin: Multi-process regulation
Child terms with annotated genes: Multi-process regulation > RAM (Regulation of Ace2 and Morphogenesis) signalling > protein kinase component (NDR) (12); Multi-process regulation > RAM (Regulation of Ace2 and Morphogenesis) signalling > NDR-activator component (MOB1/2) (3); Multi-process regulation > RAM (Regulation of Ace2 and Morphogenesis) signalling > protein kinase component (SIK1) (2); Multi-process regulation > RAM (Regulation of Ace2 and Morphogenesis) signalling > scaffold component (MO25) (8); Multi-process regulation > RAM (Regulation of Ace2 and Morphogenesis) signalling > scaffold component (FRY) (2)
